A KEGG organism pathway
Organism: Thermomonas sp. HDW16 (Prokaryotes > Bacteria > other Gammaproteobacteria > Thermomonas)
Projected from a reference pathway through KEGG orthologs, so not all of it need apply to this organism.

Interactions and regulation (reference wiring, genes placed by orthology):
G7079_11645 [MMAB] activates Cob(II)alamin by binding.

Genes:
G7079_11645: cob(I)yrinic acid a,c-diamide adenosyltransferase [K00798; EC 2.5.1.17]
G7079_08095: 5-methyltetrahydrofolate--homocysteine methyltransferase [K00548; EC 2.1.1.13]
metH (G7079_08100): methionine synthase [K00548; EC 2.1.1.13]

Name of this pathway: Cobalamin transport and metabolism - Thermomonas sp. HDW16
KEGG pathway theh04980
Class: Organismal Systems > Digestive system
